Organism: Elizabethkingia anophelis NUHP1, genome GCF_000495935.2 (Bacteroidota); 35 of 67 orthologous groups of one pathway present.

- DusA, tRNA-dihydrouridine synthase (COG0042; EC 1.3.1.91): BD94_RS03815 (WP_024564874.1, 329 aa)
  (1) 5,6-dihydrouridine(20) in tRNA + NADP(+) = uridine(20) in tRNA + NADPH + H(+). (2) 5,6-dihydrouridine(20) in tRNA + NAD(+) = uridine(20) in tRNA + NADH + H(+)
- MiaA, tRNA A37 N6-isopentenylltransferase MiaA (COG0324; EC 2.5.1.75): BD94_RS01940 (WP_024564726.1, 311 aa)
  adenosine(37) in tRNA + dimethylallyl diphosphate = N(6)-dimethylallyladenosine(37) in tRNA + diphosphate
- MiaB, tRNA A37 methylthiotransferase MiaB (COG0621; EC 2.8.4.3): BD94_RS03685 (WP_024564889.1, 434 aa), BD94_RS05950 (WP_024565158.1, 448 aa), BD94_RS19380 (WP_009086734.1, 478 aa)
  N(6)-dimethylallyladenosine(37) in tRNA + (sulfur carrier)-SH + AH2 + 2 S-adenosyl-L-methionine = 2-methylsulfanyl-N(6)-dimethylallyladenosine(37) in tRNA + (sulfur carrier)-H + 5'-deoxyadenosine + L-methionine + A + S-adenosyl-L-homocysteine + 2 H(+)
- MiaE, tRNA isopentenyl-2-thiomethyl-A37 hydroxylase MiaE (COG4445): BD94_RS00240 (WP_009090188.1, 192 aa)
- TsaB, tRNA A37 threonylcarbamoyladenosine modification protein TsaB (COG1214): BD94_RS20035 (WP_024563860.1, 225 aa)
- TsaC, tRNA A37 threonylcarbamoyladenosine synthetase subunit TsaC/SUA5/YrdC (COG0009; EC 2.7.7.87): BD94_RS06115 (WP_024565131.1, 182 aa), BD94_RS10095 (WP_024564338.1, 205 aa)
  L-threonine + hydrogencarbonate + ATP = L-threonylcarbamoyladenylate + diphosphate + H2O
- TsaD, tRNA A37 threonylcarbamoyltransferase TsaD (COG0533; EC 2.3.1.234): BD94_RS15515 (WP_009089416.1, 338 aa)
  L-threonylcarbamoyladenylate + adenosine(37) in tRNA = N(6)-L-threonylcarbamoyladenosine(37) in tRNA + AMP + H(+)
- TsaE, tRNA A37 threonylcarbamoyladenosine biosynthesis protein TsaE (COG0802): BD94_RS14100 (WP_009094243.1, 136 aa)
- TcdA, tRNA A37 threonylcarbamoyladenosine dehydratase (COG1179): BD94_RS19340 (WP_021347455.1, 244 aa)
- TrmB, tRNA G46 N7-methylase TrmB (COG0220; EC 2.1.1.33): BD94_RS01145 (WP_024564805.1, 224 aa)
  guanosine(46) in tRNA + S-adenosyl-L-methionine = N(7)-methylguanosine(46) in tRNA + S-adenosyl-L-homocysteine
- TrmD, tRNA G37 N-methylase TrmD (COG0336; EC 2.1.1.228): BD94_RS03490 (WP_009087959.1, 225 aa)
  guanosine(37) in tRNA + S-adenosyl-L-methionine = N(1)-methylguanosine(37) in tRNA + S-adenosyl-L-homocysteine + H(+)
- MnmA, tRNA U34 2-thiouridine synthase MnmA/TrmU, contains the PP-loop ATPase domain (COG0482; EC 2.8.1.13): BD94_RS19705 (WP_021347507.1, 394 aa)
  S-sulfanyl-L-cysteinyl-[protein] + uridine(34) in tRNA + AH2 + ATP = 2-thiouridine(34) in tRNA + L-cysteinyl-[protein] + A + AMP + diphosphate + H(+)
- MnmC, tRNA U34 5-methylaminomethyl-2-thiouridine-forming methyltransferase MnmC (COG4121; EC 2.1.1.61): BD94_RS10065 (WP_009084626.1, 224 aa)
  5-aminomethyl-2-thiouridine(34) in tRNA + S-adenosyl-L-methionine = 5-methylaminomethyl-2-thiouridine(34) in tRNA + S-adenosyl-L-homocysteine + H(+)
- MnmE, tRNA U34 5-carboxymethylaminomethyl modifying GTPase MnmE/TrmE (COG0486): BD94_RS05175 (WP_024565264.1, 461 aa)
- MnmG, tRNA U34 5-carboxymethylaminomethyl modifying enzyme MnmG/GidA (COG0445): BD94_RS20080 (WP_024563856.1, 620 aa)
- PcnB, tRNA nucleotidyltransferase/poly(A) polymerase (COG0617; EC 2.7.7.72): BD94_RS06110 (WP_024565132.1, 474 aa)
  a tRNA precursor + 2 CTP + ATP = a tRNA with a 3' CCA end + 3 diphosphate
- QueA, S-adenosylmethionine:tRNA-ribosyltransferase-isomerase (queuine synthetase) (COG0809; EC 2.4.99.17): BD94_RS11940 (WP_009088103.1, 349 aa)
  7-aminomethyl-7-carbaguanosine(34) in tRNA + S-adenosyl-L-methionine = epoxyqueuosine(34) in tRNA + adenine + L-methionine + 2 H(+)
- QueD, 6-pyruvoyl-tetrahydropterin synthase (COG0720; EC 4.1.2.50): BD94_RS03625 (WP_021348861.1, 150 aa)
  7,8-dihydroneopterin 3'-triphosphate + H2O = 6-carboxy-5,6,7,8-tetrahydropterin + triphosphate + acetaldehyde + 2 H(+)
- QueE, 7-carboxy-7-deazaguanine synthase NrdG/QueE (COG0602; EC:4.3.99.3): BD94_RS19175 (WP_024563949.1, 209 aa)
  6-carboxy-5,6,7,8-tetrahydropterin + H(+) = 7-carboxy-7-carbaguanine + NH4(+)
- QueG, Epoxyqueuosine reductase QueG (queuosine biosynthesis) (COG1600; EC 1.17.99.6): BD94_RS06455 (WP_009085329.1, 311 aa)
  epoxyqueuosine(34) in tRNA + AH2 = queuosine(34) in tRNA + A + H2O
- SpoU, tRNA G18 (ribose-2'-O)-methylase SpoU (COG0566; EC 2.1.1.34): BD94_RS00730 (WP_024565407.1, 176 aa), BD94_RS04155 (WP_024564837.1, 242 aa), BD94_RS15400 (WP_024566128.1, 252 aa), BD94_RS15530 (WP_024566110.1, 227 aa), BD94_RS18160 (WP_021348589.1, 254 aa)
  guanosine(18) in tRNA + S-adenosyl-L-methionine = 2'-O-methylguanosine(18) in tRNA + S-adenosyl-L-homocysteine + H(+)
- TadA, tRNA(Arg) A34 adenosine deaminase TadA (COG0590; EC 3.5.4.33): BD94_RS19670 (WP_021347500.1, 143 aa)
  adenosine(34) in tRNA + H2O + H(+) = inosine(34) in tRNA + NH4(+)
- RluF, tRNA(Tyr)-35 pseudouridylate synthase RluF (COG1187): BD94_RS09980 (WP_009084590.1, 328 aa), BD94_RS15165 (WP_021348273.1, 240 aa)
- Tgt, Queuine/archaeosine tRNA-ribosyltransferase (COG0343; EC 2.4.2.29): BD94_RS00860 (WP_024565418.1, 378 aa)
  7-aminomethyl-7-carbaguanine + guanosine(34) in tRNA = 7-aminomethyl-7-carbaguanosine(34) in tRNA + guanine
- TilS, tRNA(Ile)-lysidine synthase TilS/MesJ or tRNA-C32 2-thiocytidine synthase TtcA (COG0037; EC 6.3.4.19;EC 2.8.1.-): BD94_RS01410 (WP_024564776.1, 433 aa)
  cytidine(34) in tRNA(Ile2) + L-lysine + ATP = lysidine(34) in tRNA(Ile2) + AMP + diphosphate + H(+)
- Trm4, tRNA-C34 or C48 C5-methylase Trm4/Trm9 (COG0144; EC:2.1.1.229;EC 2.1.1.-): BD94_RS05290 (WP_024565246.1, 401 aa)
  5-(carboxymethyl)uridine(34) in tRNA + S-adenosyl-L-methionine = 5-(2-methoxy-2-oxoethyl)uridine(34) in tRNA + S-adenosyl-L-homocysteine
- TrmA, tRNA/tmRNA/rRNA uracil-C5-methylase, TrmA/RlmC/RlmD family (COG2265; EC 2.1.1.35;EC 2.1.1.189;EC 2.1.1.190): BD94_RS01600 (WP_009085580.1, 470 aa), BD94_RS11060 (WP_024564201.1, 384 aa)
  uridine(54) in tRNA + S-adenosyl-L-methionine = 5-methyluridine(54) in tRNA + S-adenosyl-L-homocysteine + H(+); uridine(747) in 23S rRNA + S-adenosyl-L-methionine = 5-methyluridine(747) in 23S rRNA + S-adenosyl-L-homocysteine + H(+); uridine(1939) in 23S rRNA + S-adenosyl-L-methionine = 5-methyluridine(1939) in 23S rRNA + S-adenosyl-L-homocysteine + H(+)
- Dcm, tRNA-C38 C5-methylase DNMT2/TRDMT1 (COG0270; EC 2.1.1.204): BD94_RS20910 (WP_051354323.1, 652 aa)
  cytidine(38) in tRNA + S-adenosyl-L-methionine = 5-methylcytidine(38) in tRNA + S-adenosyl-L-homocysteine + H(+)
- CmoM, tRNA-U34 5-carboxymethoxyuridine methylase CmoM (COG2227; EC:2.1.1.-): BD94_RS06690 (WP_024565057.1, 267 aa)
- TapT, tRNA-U47 aminocarboxypropyltransferase TapT (COG1187; EC:2.5.1.25): BD94_RS09980 (WP_009084590.1, 328 aa), BD94_RS15165 (WP_021348273.1, 240 aa)
  a uridine in tRNA + S-adenosyl-L-methionine = a 3-[(3S)-3-amino-3-carboxypropyl]uridine in tRNA + S-methyl-5'-thioadenosine + H(+)
- TrmN6, tRNA1(Val) A37 N6-methylase TrmN6 (COG4123; EC 2.1.1.223): BD94_RS01370 (WP_021348469.1, 229 aa)
  adenosine(37) in tRNA1(Val) + S-adenosyl-L-methionine = N(6)-methyladenosine(37) in tRNA1(Val) + S-adenosyl-L-homocysteine + H(+)
- TrmR, tRNA 5-hydroxyU34 O-methylase TrmR/YrrM (COG4122; EC 2.1.1.-): BD94_RS01415 (WP_024564775.1, 215 aa)
- Trm14, tRNA-G6 N2-methylase Trm14 (COG0116; EC 2.1.1.256): BD94_RS13505 (WP_024565893.1, 387 aa)
  guanosine(6) in tRNA + S-adenosyl-L-methionine = N(2)-methylguanosine(6) in tRNA + S-adenosyl-L-homocysteine + H(+)
- TruA, tRNA-U38,U39,U40 pseudouridine synthase TruA (COG0101; EC 5.4.99.12): BD94_RS16590 (WP_009086322.1, 257 aa)
  uridine(38/39/40) in tRNA = pseudouridine(38/39/40) in tRNA
- TruB, tRNA-U55 pseudouridine synthase TruB (COG0130; EC 5.4.99.25): BD94_RS10955 (WP_024564218.1, 235 aa)
  uridine(55) in tRNA = pseudouridine(55) in tRNA
Not found in this genome: Bud32 (COG3642), Pcc1 (COG2892), Trm11 (COG1041), QueC (COG0603), QueFC (COG0780), CCA1 (COG1746), Cgi121 (COG1617), Gcd14 (COG2519), Pus10 (COG1258), SEN2 (COG1676), SelU (COG2603), Tan1 (COG1818), Thg1 (COG4021), TiaS (COG1571), TmcA (COG1444), TmcAL (COG1323), Trl1 (COG5324), Trm5 (COG2520), Trm7 (COG0293), TrmFO (COG1206), TrmJ (COG0565), CmoB (COG0500), TrmK (COG2384), TrmL (COG0219), TrmO (COG1720), TrmY (COG1901), Trm1 (COG1867), Trm10 (COG2419), TruD (COG0585), Tyw1 (COG0731), Tyw3 (COG1590),  (COG2117)

Pathway or system: tRNA modification.
